MapMan bin: Cellular respiration > tricarboxylic acid cycle > succinyl-CoA ligase heterodimer > subunit alpha
Species: Cardamine hirsuta
Database: MapMan bin assignment (PLAZA 5.0)
Identifier: 2.3.5.1
Parent bin: Cellular respiration > tricarboxylic acid cycle > succinyl-CoA ligase heterodimer

Genes assigned to this bin (2):
- CARHR204830
- CARHR190290
